Pathway: Peptidoglycan biosynthesis - Lutibacter profundi
KEGG pathway lut00550
Organism: Lutibacter profundi (Prokaryotes > Bacteria > Bacteroidota > Lutibacter)
The steps and any description are KEGG's general ones. This genome's genes are matched to them by orthology.
Class: Metabolism > Glycan biosynthesis and metabolism

Peptidoglycan is a macromolecule made of long aminosugar strands cross-linked by short peptides. It forms the cell wall in bacteria surrounding the cytoplasmic membrane. The glycan strands are typically comprised of repeating N-acetylglucosamine (GlcNAc) and N-acetylmuramic acid (MurNAc) disaccharides. Each MurNAc is linked to a peptide of three to five amino acid residues. Disaccharide subunits are first assembled on the cytoplasmic side of the bacterial membrane on a polyisoprenoid anchor (lipid I and II). Polymerization of disaccharide subunits by transglycosylases and cross-linking of glycan strands by transpeptidases occur on the other side of the membrane. Bacterial cell wall biosynthesis inhibitors form a major class of antibiotics.

## Reactions
* UDP-N-acetyl-alpha-D-glucosamine => UDP-N-acetyl-3-(1-carboxyvinyl)-D-glucosamine. Phosphoenolpyruvate + UDP-N-acetyl-alpha-D-glucosamine <=> UDP-N-acetyl-3-(1-carboxyvinyl)-D-glucosamine + Orthophosphate (R00660, EC 2.5.1.7). Catalysed by UDP-N-acetylglucosamine 1-carboxyvinyltransferase: Lupro_01505.
* UDP-N-acetyl-3-(1-carboxyvinyl)-D-glucosamine => UDP-N-acetylmuramate. UDP-N-acetylmuramate + NAD+ <=> UDP-N-acetyl-3-(1-carboxyvinyl)-D-glucosamine + NADH + H+ (R03191, EC 1.3.1.98). Catalysed by UDP-N-acetylmuramate dehydrogenase: Lupro_03390.
* UDP-N-acetylmuramate => UDP-N-acetylmuramoyl-L-alanine. ATP + UDP-N-acetylmuramate + L-Alanine <=> ADP + Orthophosphate + UDP-N-acetylmuramoyl-L-alanine (R03193, EC 6.3.2.8). Catalysed by UDP-N-acetylmuramate--alanine ligase: Lupro_11020.
* UDP-N-acetylmuramoyl-L-alanine => UDP-N-acetylmuramoyl-L-alanyl-D-glutamate. ATP + UDP-N-acetylmuramoyl-L-alanine + D-Glutamate <=> ADP + Orthophosphate + UDP-N-acetylmuramoyl-L-alanyl-D-glutamate (R02783, EC 6.3.2.9). Catalysed by UDP-N-acetylmuramoylalanine--D-glutamate ligase: Lupro_11005.
* UDP-N-acetylmuramoyl-L-alanyl-gamma-D-glutamyl-L-lysine + D-Alanyl-D-alanine => UDPMurNAc(oyl-L-Ala-D-gamma-Glu-L-Lys-D-Ala-D-Ala). ATP + UDP-N-acetylmuramoyl-L-alanyl-gamma-D-glutamyl-L-lysine + D-Alanyl-D-alanine <=> ADP + Orthophosphate + UDPMurNAc(oyl-L-Ala-D-gamma-Glu-L-Lys-D-Ala-D-Ala) (R04573, EC 6.3.2.10). Catalysed by UDP-N-acetylmuramoyl-tripeptide--D-alanyl-D-alanine ligase: Lupro_12255.
* UDPMurNAc(oyl-L-Ala-D-gamma-Glu-L-Lys-D-Ala-D-Ala) + di-trans,poly-cis-Undecaprenyl phosphate => MurAc(oyl-L-Ala-D-gamma-Glu-L-Lys-D-Ala-D-Ala)-diphospho-undecaprenol. UDPMurNAc(oyl-L-Ala-D-gamma-Glu-L-Lys-D-Ala-D-Ala) + di-trans,poly-cis-Undecaprenyl phosphate <=> UMP + MurAc(oyl-L-Ala-D-gamma-Glu-L-Lys-D-Ala-D-Ala)-diphospho-undecaprenol (R05629, EC 2.7.8.13). Catalysed by phospho-N-acetylmuramoyl-pentapeptide-transferase: Lupro_11000.
* MurAc(oyl-L-Ala-D-gamma-Glu-L-Lys-D-Ala-D-Ala)-diphospho-undecaprenol => Undecaprenyl-diphospho-N-acetylmuramoyl-(N-acetylglucosamine)-L-alanyl-gamma-D-glutamyl-L-lysyl-D-alanyl-D-alanine. MurAc(oyl-L-Ala-D-gamma-Glu-L-Lys-D-Ala-D-Ala)-diphospho-undecaprenol + UDP-N-acetyl-alpha-D-glucosamine <=> Undecaprenyl-diphospho-N-acetylmuramoyl-(N-acetylglucosamine)-L-alanyl-gamma-D-glutamyl-L-lysyl-D-alanyl-D-alanine + UDP (R05662, EC 2.4.1.227). Catalysed by UDP-N-acetylglucosamine--N-acetylmuramyl-(pentapeptide) pyrophosphoryl-undecaprenol N-acetylglucosamine transferase: Lupro_11015.
* UDP-N-acetylmuramoyl-L-alanyl-D-glutamate => UDP-N-acetylmuramoyl-L-alanyl-gamma-D-glutamyl-meso-2,6-diaminopimelate. ATP + UDP-N-acetylmuramoyl-L-alanyl-D-glutamate + meso-2,6-Diaminoheptanedioate <=> ADP + Orthophosphate + UDP-N-acetylmuramoyl-L-alanyl-gamma-D-glutamyl-meso-2,6-diaminopimelate (R02788, EC 6.3.2.13). Catalysed by UDP-N-acetylmuramoyl-L-alanyl-D-glutamate--2,6-diaminopimelate ligase: Lupro_10995.
* UDP-N-acetylmuramoyl-L-alanyl-gamma-D-glutamyl-meso-2,6-diaminopimelate + D-Alanyl-D-alanine => UDP-N-acetylmuramoyl-L-alanyl-D-glutamyl-6-carboxy-L-lysyl-D-alanyl-D-alanine. ATP + UDP-N-acetylmuramoyl-L-alanyl-gamma-D-glutamyl-meso-2,6-diaminopimelate + D-Alanyl-D-alanine <=> ADP + Orthophosphate + UDP-N-acetylmuramoyl-L-alanyl-D-glutamyl-6-carboxy-L-lysyl-D-alanyl-D-alanine (R04617, EC 6.3.2.10). Catalysed by UDP-N-acetylmuramoyl-tripeptide--D-alanyl-D-alanine ligase: Lupro_12255.
* UDP-N-acetylmuramoyl-L-alanyl-D-glutamyl-6-carboxy-L-lysyl-D-alanyl-D-alanine + di-trans,poly-cis-Undecaprenyl phosphate => Undecaprenyl-diphospho-N-acetylmuramoyl-L-alanyl-D-glutamyl-meso-2,6-diaminopimeloyl-D-alanyl-D-alanine. UDP-N-acetylmuramoyl-L-alanyl-D-glutamyl-6-carboxy-L-lysyl-D-alanyl-D-alanine + di-trans,poly-cis-Undecaprenyl phosphate <=> UMP + Undecaprenyl-diphospho-N-acetylmuramoyl-L-alanyl-D-glutamyl-meso-2,6-diaminopimeloyl-D-alanyl-D-alanine (R05630, EC 2.7.8.13). Catalysed by phospho-N-acetylmuramoyl-pentapeptide-transferase: Lupro_11000.
* Undecaprenyl-diphospho-N-acetylmuramoyl-L-alanyl-D-glutamyl-meso-2,6-diaminopimeloyl-D-alanyl-D-alanine => Undecaprenyl-diphospho-N-acetylmuramoyl-(N-acetylglucosamine)-L-alanyl-D-glutamyl-meso-2,6-diaminopimeloyl-D-alanyl-D-alanine. Undecaprenyl-diphospho-N-acetylmuramoyl-L-alanyl-D-glutamyl-meso-2,6-diaminopimeloyl-D-alanyl-D-alanine + UDP-N-acetyl-alpha-D-glucosamine <=> Undecaprenyl-diphospho-N-acetylmuramoyl-(N-acetylglucosamine)-L-alanyl-D-glutamyl-meso-2,6-diaminopimeloyl-D-alanyl-D-alanine + UDP (R05032, EC 2.4.1.227). Catalysed by UDP-N-acetylglucosamine--N-acetylmuramyl-(pentapeptide) pyrophosphoryl-undecaprenol N-acetylglucosamine transferase: Lupro_11015.
* UDP-N-acetyl-3-(1-carboxyvinyl)-D-glucosamine => UDP-N-acetylmuramate. UDP-N-acetylmuramate + NADP+ <=> UDP-N-acetyl-3-(1-carboxyvinyl)-D-glucosamine + NADPH + H+ (R03192, EC 1.3.1.98). Catalysed by UDP-N-acetylmuramate dehydrogenase: Lupro_03390.
* D-Alanine <=> D-Alanyl-D-alanine. ATP + 2 D-Alanine <=> ADP + Orthophosphate + D-Alanyl-D-alanine (R01150, EC 6.3.2.4). Catalysed by D-alanine-D-alanine ligase: Lupro_04580.
* trans,trans-Farnesyl diphosphate => di-trans,poly-cis-Undecaprenyl diphosphate. trans,trans-Farnesyl diphosphate + 8 Isopentenyl diphosphate <=> di-trans,poly-cis-Undecaprenyl diphosphate + 8 Diphosphate (R06447, EC 2.5.1.31). Catalysed by undecaprenyl diphosphate synthase: Lupro_06605.
* di-trans,poly-cis-Undecaprenyl diphosphate => di-trans,poly-cis-Undecaprenyl phosphate. di-trans,poly-cis-Undecaprenyl diphosphate + H2O <=> di-trans,poly-cis-Undecaprenyl phosphate + Orthophosphate (R05627, EC 3.6.1.27). Catalysed by undecaprenyl-diphosphatase: Lupro_10035; undecaprenyl-diphosphatase: Lupro_00590.

## Other genes on the map
* Lupro_08355: penicillin-binding protein [K05366; EC 2.4.99.28, 3.4.16.4]
* Lupro_08680: penicillin-binding protein 1C [K05367; EC 2.4.99.28]
* Lupro_11010: cell division protein FtsW [K03588; EC 2.4.99.28]
* Lupro_11245: rod shape-determining protein RodA [K05837; EC 2.4.99.28]
* Lupro_11250: penicillin-binding protein [K05515; EC 3.4.16.4]
* Lupro_10990: penicillin-binding protein [K03587; EC 3.4.16.4]
* Lupro_03235: hypothetical protein [K07259; EC 3.4.16.4, 3.4.21.-]
